Organism: Oropetium thomaeum
Source: MapMan bin assignment (PLAZA 5.0)

E1 subcomplex (3):
Ot_Chr10_g18258, Ot_Chr4_g08353, Ot_Chr6_g23870

Dihydrolipoamide acetyltransferase component E2 (3):
Ot_Chr2_g06034, Ot_Chr2_g10795, Ot_Chr9_g02260

Dihydrolipoamide component E3 (2):
Ot_Chr3_gn33854, Ot_Chr5_g03004

MapMan bin: Lipid metabolism > fatty acid biosynthesis > acetyl-CoA generation > plastidial pyruvate dehydrogenase complex
Identifier: 5.1.2.2
Parent bin: Lipid metabolism > fatty acid biosynthesis > acetyl-CoA generation
Child terms with annotated genes: Lipid metabolism > fatty acid biosynthesis > acetyl-CoA generation > plastidial pyruvate dehydrogenase complex > E1 pyruvate dehydrogenase subcomplex (3); Lipid metabolism > fatty acid biosynthesis > acetyl-CoA generation > plastidial pyruvate dehydrogenase complex > dihydrolipoamide acetyltransferase component E2 (3); Lipid metabolism > fatty acid biosynthesis > acetyl-CoA generation > plastidial pyruvate dehydrogenase complex > dihydrolipoamide dehydrogenase component E3 (2)
